A KEGG organism pathway
Organism: Sphingomonas radiodurans (Prokaryotes > Bacteria > Alphaproteobacteria > Sphingomonas)
Projected from a reference pathway through KEGG orthologs, so not all of it need apply to this organism.

[Reaction sequence 1 (genes listed for only part of it)]
Step 1: L-Glutamate => L-Glutamyl-tRNA(Glu). tRNA(Glu) + L-Glutamate + ATP <=> L-Glutamyl-tRNA(Glu) + Diphosphate + AMP (R05578, EC 6.1.1.17). Catalysed by glutamyl-tRNA synthetase: gltX (LLW23_11520), gltX (LLW23_15615).
Step 2: L-Glutamyl-tRNA(Glu) => (S)-4-Amino-5-oxopentanoate. Reaction R04109. No gene is listed for this step.
Step 3: (S)-4-Amino-5-oxopentanoate => 5-Aminolevulinate. 5-Aminolevulinate <=> (S)-4-Amino-5-oxopentanoate (R02272, EC 5.4.3.8). Catalysed by glutamate-1-semialdehyde 2,1-aminomutase: LLW23_12820.
Step 4: 5-Aminolevulinate => Porphobilinogen. 2 5-Aminolevulinate <=> Porphobilinogen + 2 H2O (R00036, EC 4.2.1.24). Catalysed by porphobilinogen synthase: hemB (LLW23_05630).
Step 5: Porphobilinogen => Hydroxymethylbilane. 4 Porphobilinogen + H2O <=> Hydroxymethylbilane + 4 Ammonia (R00084, EC 2.5.1.61). Catalysed by hydroxymethylbilane synthase: hemC (LLW23_12060).
Step 6: Hydroxymethylbilane => Uroporphyrinogen III. Reaction R03165. No gene is listed for this step.
Step 7: Uroporphyrinogen III => Coproporphyrinogen III. Uroporphyrinogen III <=> Coproporphyrinogen III + 4 CO2 (R03197, EC 4.1.1.37). Catalysed by uroporphyrinogen decarboxylase: hemE (LLW23_08535).
Step 8: Coproporphyrinogen III => Protoporphyrinogen IX. Coproporphyrinogen III + Oxygen <=> Protoporphyrinogen IX + 2 CO2 + 2 H2O (R03220, EC 1.3.3.3). Catalysed by coproporphyrinogen III oxidase: hemF (LLW23_12055).
Step 9: Protoporphyrinogen IX => Protoporphyrin. Protoporphyrinogen IX + 3 Acceptor <=> Protoporphyrin + 3 Reduced acceptor (R12605, EC 1.3.99.-). Catalysed by protoporphyrinogen IX oxidase: LLW23_08530.
Step 10: Protoporphyrin => Heme. Protoporphyrin + Fe2+ <=> Heme + 2 H+ (R00310, EC 4.98.1.1). Catalysed by protoporphyrin/coproporphyrin ferrochelatase: hemH (LLW23_07260).

[Further reactions]
  Uroporphyrinogen III => Precorrin 2. 2 S-Adenosyl-L-methionine + Uroporphyrinogen III <=> 2 S-Adenosyl-L-homocysteine + Precorrin 2 (R03194, EC 2.1.1.107). Catalysed by uroporphyrin-III C-methyltransferase: cobA (LLW23_02810).
  Hydrogenobyrinate a,c diamide => Cob(II)yrinate a,c diamide. Hydrogenobyrinate a,c diamide + Cobalt ion + ATP + H2O <=> Cob(II)yrinate a,c diamide + Orthophosphate + ADP + H+ (R05227, EC 6.6.1.2). Catalysed by cobaltochelatase CobS: cobS (LLW23_12350); cobaltochelatase CobT: cobT (LLW23_12365).
  Cob(II)yrinate a,c diamide => Adenosyl cobyrinate a,c diamide. 2 ATP + 2 Cob(II)yrinate a,c diamide + [Reduced NADPH---hemoprotein reductase] <=> 2 Triphosphate + 2 Adenosyl cobyrinate a,c diamide + [Oxidized NADPH---hemoprotein reductase] (R12184, EC 2.5.1.17). Catalysed by cob(I)alamin adenosyltransferase: LLW23_06110.
  Coproporphyrin III => Fe-coproporphyrin III. Fe-coproporphyrin III + 2 H+ <=> Coproporphyrin III + Fe2+ (R11329, EC 4.99.1.9). Catalysed by protoporphyrin/coproporphyrin ferrochelatase: hemH.
  Glycine => 5-Aminolevulinate. Succinyl-CoA + Glycine <=> 5-Aminolevulinate + CoA + CO2 (R00830, EC 2.3.1.37). Catalysed by 5-aminolevulinate synthase: hemA (LLW23_10320), hemA (LLW23_12195).
  Cob(I)yrinate a,c diamide => Adenosyl cobyrinate a,c diamide. Cob(I)yrinate a,c diamide + ATP <=> Adenosyl cobyrinate a,c diamide + Triphosphate (R05220, EC 2.5.1.17). Catalysed by cob(I)alamin adenosyltransferase: LLW23_06110.
  Uroporphyrinogen I => Coproporphyrinogen I. Uroporphyrinogen I <=> Coproporphyrinogen I + 4 CO2 (R04972, EC 4.1.1.37). Catalysed by uroporphyrinogen decarboxylase: hemE.
  Protoporphyrin => Magnesium protoporphyrin. ATP + Protoporphyrin + Magnesium cation + H2O <=> ADP + Orthophosphate + Magnesium protoporphyrin + 2 H+ (R03877, EC 6.6.1.1). Catalysed by magnesium chelatase subunit H: LLW23_12245; magnesium chelatase subunit D: LLW23_12110; magnesium chelatase subunit I: LLW23_12105.
  Magnesium protoporphyrin => Magnesium protoporphyrin monomethyl ester. S-Adenosyl-L-methionine + Magnesium protoporphyrin <=> S-Adenosyl-L-homocysteine + Magnesium protoporphyrin monomethyl ester (R04237, EC 2.1.1.11). Catalysed by magnesium-protoporphyrin O-methyltransferase: bchM (LLW23_12235).
  Magnesium protoporphyrin monomethyl ester => 13(1)-Hydroxy-magnesium-protoporphyrin IX 13-monomethyl ester. Magnesium protoporphyrin monomethyl ester + NADPH + H+ + Oxygen <=> 13(1)-Hydroxy-magnesium-protoporphyrin IX 13-monomethyl ester + NADP+ + H2O (R06265, EC 1.14.13.81). Catalysed by magnesium-protoporphyrin IX monomethyl ester (oxidative) cyclase: acsF (LLW23_12205).
  13(1)-Hydroxy-magnesium-protoporphyrin IX 13-monomethyl ester => 13(1)-Oxo-magnesium-protoporphyrin IX 13-monomethyl ester. 13(1)-Hydroxy-magnesium-protoporphyrin IX 13-monomethyl ester + NADPH + H+ + Oxygen <=> 13(1)-Oxo-magnesium-protoporphyrin IX 13-monomethyl ester + NADP+ + 2 H2O (R06266, EC 1.14.13.81). Catalysed by magnesium-protoporphyrin IX monomethyl ester (oxidative) cyclase: acsF.
  13(1)-Oxo-magnesium-protoporphyrin IX 13-monomethyl ester => Divinylprotochlorophyllide. 13(1)-Oxo-magnesium-protoporphyrin IX 13-monomethyl ester + NADPH + H+ + Oxygen <=> Divinylprotochlorophyllide + NADP+ + 2 H2O (R06267, EC 1.14.13.81). Catalysed by magnesium-protoporphyrin IX monomethyl ester (oxidative) cyclase: acsF.
  Chlorophyllide => Chlorophyll a. Chlorophyllide + Phytyl diphosphate <=> Chlorophyll a + Diphosphate (R06284, EC 2.5.1.62). Catalysed by chlorophyll/bacteriochlorophyll a synthase: chlG (LLW23_12275).
  Chlorophyllide => 3-Vinylbacteriochlorophyllide a. Chlorophyllide + 2 Reduced ferredoxin + ATP + H2O + 2 H+ <=> 3-Vinylbacteriochlorophyllide a + 2 Oxidized ferredoxin + ADP + Orthophosphate (R09053, EC 1.3.7.15). Catalysed by 3,8-divinyl chlorophyllide a/chlorophyllide a reductase subunit X: LLW23_12145; 3,8-divinyl chlorophyllide a/chlorophyllide a reductase subunit Y: bchY (LLW23_12150); 3,8-divinyl chlorophyllide a/chlorophyllide a reductase subunit Z: bchZ (LLW23_12155).
  3-Vinylbacteriochlorophyllide a => 3-Hydroxyethylbacteriochlorophyllide a. 3-Vinylbacteriochlorophyllide a + H2O <=> 3-Hydroxyethylbacteriochlorophyllide a (R09054, EC 4.2.1.165). Catalysed by 3-vinyl bacteriochlorophyllide hydratase: bchF (LLW23_12260).
  3-Hydroxyethylbacteriochlorophyllide a => Bacteriochlorophyllide a. 3-Hydroxyethylbacteriochlorophyllide a + NAD+ <=> Bacteriochlorophyllide a + NADH + H+ (R09055, EC 1.1.1.396). Catalysed by bacteriochlorophyllide a dehydrogenase: bchC (LLW23_12140).
  Bacteriochlorophyllide b => Geranylgeranyl bacteriochlorophyllide b. Bacteriochlorophyllide b + Geranylgeranyl diphosphate <=> Geranylgeranyl bacteriochlorophyllide b + Diphosphate (R11517, EC 2.5.1.133). Catalysed by chlorophyll/bacteriochlorophyll a synthase: chlG.
  Geranylgeranyl bacteriochlorophyllide b => Bacteriochlorophyll b. Geranylgeranyl bacteriochlorophyllide b + 3 NADPH + 3 H+ <=> Bacteriochlorophyll b + 3 NADP+ (R11518, EC 1.3.1.111). Catalysed by geranylgeranyl diphosphate/geranylgeranyl-bacteriochlorophyllide a reductase: LLW23_12285.
  Bacteriochlorophyllide a => Geranylgeranyl bacteriochlorophyllide a. Geranylgeranyl diphosphate + Bacteriochlorophyllide a <=> Geranylgeranyl bacteriochlorophyllide a + Diphosphate (R11514, EC 2.5.1.133). Catalysed by chlorophyll/bacteriochlorophyll a synthase: chlG.
  Geranylgeranyl bacteriochlorophyllide a => Bacteriochlorophyll a. Bacteriochlorophyll a + 3 NADP+ <=> Geranylgeranyl bacteriochlorophyllide a + 3 NADPH + 3 H+ (R11226, EC 1.3.1.111). Catalysed by geranylgeranyl diphosphate/geranylgeranyl-bacteriochlorophyllide a reductase: LLW23_12285.
  Chlorophyllide => 3-Hydroxyethylchlorophyllide a. Chlorophyllide + H2O <=> 3-Hydroxyethylchlorophyllide a (R09059, EC 4.2.1.165). Catalysed by 3-vinyl bacteriochlorophyllide hydratase: bchF.
  3-Hydroxyethylchlorophyllide a => 3-Hydroxyethylbacteriochlorophyllide a. 3-Hydroxyethylchlorophyllide a + 2 Reduced ferredoxin + ATP + H2O + 2 H+ <=> 3-Hydroxyethylbacteriochlorophyllide a + 2 Oxidized ferredoxin + ADP + Orthophosphate (R09060, EC 1.3.7.15). Catalysed by 3,8-divinyl chlorophyllide a/chlorophyllide a reductase subunit X: LLW23_12145; 3,8-divinyl chlorophyllide a/chlorophyllide a reductase subunit Y: bchY; 3,8-divinyl chlorophyllide a/chlorophyllide a reductase subunit Z: bchZ.
  Chlorophyllide b => Chlorophyll b. Chlorophyllide b + Phytyl diphosphate <=> Chlorophyll b + Diphosphate (R09067, EC 2.5.1.62). Catalysed by chlorophyll/bacteriochlorophyll a synthase: chlG.
  Protochlorophyllide => Chlorophyllide. Chlorophyllide + Oxidized ferredoxin + 2 ADP + 2 Orthophosphate <=> Protochlorophyllide + Reduced ferredoxin + 2 ATP + 2 H2O (R06282, EC 1.3.7.7). Catalysed by light-independent protochlorophyllide reductase subunit L: bchL (LLW23_12240); light-independent protochlorophyllide reductase subunit N: LLW23_12255; light-independent protochlorophyllide reductase subunit B: bchB (LLW23_12250).
  Divinyl chlorophyllide a => Chlorophyllide. Divinyl chlorophyllide a + NADPH + H+ <=> Chlorophyllide + NADP+ (R06272, EC 1.3.1.75). Catalysed by divinyl chlorophyllide a 8-vinyl-reductase: LLW23_04730.
  Divinylprotochlorophyllide => Protochlorophyllide. Divinylprotochlorophyllide + NADPH + H+ <=> Protochlorophyllide + NADP+ (R06896, EC 1.3.1.75). Catalysed by divinyl chlorophyllide a 8-vinyl-reductase: LLW23_04730.
  Fe2+ => Fe3+. Oxygen + 4 Fe2+ + 4 H+ <=> 4 Fe3+ + 2 H2O (R00078, EC 1.16.3.1). Catalysed by bacterioferritin: bfr (LLW23_16270).
  Heme => Heme O. Heme + H2O + trans,trans-Farnesyl diphosphate <=> Heme O + Diphosphate (R07411, EC 2.5.1.141). Catalysed by heme o synthase: LLW23_06835.
  Heme O => Heme A. Heme O + H2O + 2 Acceptor <=> Heme A + 2 Reduced acceptor (R07412, EC 1.17.99.9). Catalysed by heme a synthase: LLW23_16985.
  Cob(I)alamin => Cobamide coenzyme. ATP + Cob(I)alamin <=> Triphosphate + Cobamide coenzyme (R01492, EC 2.5.1.17). Catalysed by cob(I)alamin adenosyltransferase: LLW23_06110.
  Cobinamide => Adenosyl cobinamide. ATP + Cobinamide <=> Triphosphate + Adenosyl cobinamide (R07268, EC 2.5.1.17). Catalysed by cob(I)alamin adenosyltransferase: LLW23_06110.

This pathway is Porphyrin metabolism - Sphingomonas radiodurans.
KEGG pathway srad00860
Class: Metabolism > Metabolism of cofactors and vitamins
